A KEGG organism pathway
Organism: Thermobaculum terrenum (Prokaryotes > Bacteria > Chloroflexota > Thermobaculum)
The steps and any description are KEGG's general ones. This genome's genes are matched to them by orthology.

[Reaction sequence 1]
Step 1: alpha-D-Galactose => alpha-D-Galactose 1-phosphate. ATP + alpha-D-Galactose <=> ADP + alpha-D-Galactose 1-phosphate (R01092, EC 2.7.1.6). Catalysed by galactokinase: Tter_0554, Tter_2202.
Step 2: alpha-D-Galactose 1-phosphate <=> UDP-alpha-D-galactose. UDP-glucose + alpha-D-Galactose 1-phosphate <=> D-Glucose 1-phosphate + UDP-alpha-D-galactose (R00955, EC 2.7.7.12). Catalysed by UDPglucose--hexose-1-phosphate uridylyltransferase: Tter_0555, Tter_2204.

[Further reactions]
UDP-alpha-D-galactose <=> UDP-glucose. UDP-glucose <=> UDP-alpha-D-galactose (R00291, EC 5.1.3.2). Catalysed by UDP-glucose 4-epimerase: Tter_1845, Tter_2205.
D-Galactonate => 2-Dehydro-3-deoxy-D-galactonate. D-Galactonate <=> 2-Dehydro-3-deoxy-D-galactonate + H2O (R03033, EC 4.2.1.6). Catalysed by galactonate dehydratase: Tter_1664.
D-Tagatose 6-phosphate <=> D-Tagatose 1,6-bisphosphate. D-Tagatose 6-phosphate + ATP <=> D-Tagatose 1,6-bisphosphate + ADP (R03236, EC 2.7.1.11, 2.7.1.144). Catalysed by tagatose 6-phosphate kinase: Tter_0138; ATP-dependent phosphofructokinase / diphosphate-dependent phosphofructokinase: Tter_0679, Tter_1794.
D-Tagatose 1,6-bisphosphate <=> Glycerone phosphate + D-Glyceraldehyde 3-phosphate (R01069, EC 4.1.2.40). Catalysed by tagatose 1,6-diphosphate aldolase: Tter_1238.
D-Galactose <=> D-Tagatose (R13545, EC 5.3.1.4). Catalysed by L-arabinose isomerase: Tter_2038.
Lactose => alpha-D-Glucose + D-Galactose. Lactose + H2O <=> alpha-D-Glucose + D-Galactose (R01678, EC 3.2.1.23). Catalysed by beta-galactosidase: Tter_2461.
alpha-D-Glucose <=> alpha-D-Glucose 6-phosphate. ATP + alpha-D-Glucose <=> ADP + alpha-D-Glucose 6-phosphate (R01786, EC 2.7.1.2). Catalysed by glucokinase: Tter_0018, Tter_1197, Tter_2139, Tter_2459.
Galactan => D-Galactose. Galactan + H2O <=> D-Galactose + Galactan (R01105, EC 3.2.1.23). Catalysed by beta-galactosidase: Tter_2461; beta-galactosidase: Tter_2516, Tter_2642.
alpha-D-Galactosyl-(1->3)-1D-myo-inositol <=> D-Galactose + myo-Inositol. alpha-D-Galactosyl-(1->3)-1D-myo-inositol + H2O <=> myo-Inositol + D-Galactose (R01194, EC 3.2.1.22). Catalysed by alpha-galactosidase: Tter_0137, Tter_0216; alpha-galactosidase: Tter_2324, Tter_2439, Tter_2514, Tter_2515.
Raffinose => Sucrose. Raffinose + H2O <=> D-Galactose + Sucrose (R01103, EC 3.2.1.22). Catalysed by alpha-galactosidase: Tter_0137, Tter_0216; alpha-galactosidase: Tter_2324, Tter_2439, Tter_2514, Tter_2515.
Sucrose => D-Glucose + D-Fructose. Sucrose + H2O <=> D-Fructose + D-Glucose (R00801, EC 3.2.1.20, 3.2.1.26). Catalysed by alpha-glucosidase: Tter_1475; beta-fructofuranosidase: Tter_2305.
Raffinose => Melibiose. Raffinose + H2O <=> Melibiose + D-Fructose (R02410, EC 3.2.1.26). Catalysed by beta-fructofuranosidase: Tter_2305.
Melibiose => D-Galactose + D-Glucose. Melibiose + H2O <=> D-Galactose + D-Glucose (R01101, EC 3.2.1.22). Catalysed by alpha-galactosidase: Tter_0137, Tter_0216; alpha-galactosidase: Tter_2324, Tter_2439, Tter_2514, Tter_2515.
Stachyose => D-Galactose + Raffinose. Stachyose + H2O <=> Raffinose + D-Galactose (R03634, EC 3.2.1.22). Catalysed by alpha-galactosidase: Tter_0137, Tter_0216; alpha-galactosidase: Tter_2324, Tter_2439, Tter_2514, Tter_2515.
Stachyose => D-Gal alpha 1->6D-Gal alpha 1->6D-Glucose. Stachyose + H2O <=> D-Gal alpha 1->6D-Gal alpha 1->6D-Glucose + D-Fructose (R03635, EC 3.2.1.26). Catalysed by beta-fructofuranosidase: Tter_2305.
D-Gal alpha 1->6D-Gal alpha 1->6D-Glucose => Melibiose + D-Galactose. D-Gal alpha 1->6D-Gal alpha 1->6D-Glucose + H2O <=> D-Galactose + Melibiose (R05549, EC 3.2.1.22). Catalysed by alpha-galactosidase: Tter_0137, Tter_0216; alpha-galactosidase: Tter_2324, Tter_2439, Tter_2514, Tter_2515.
3-beta-D-Galactosyl-sn-glycerol <=> Glycerol + D-Galactose. 3-beta-D-Galactosyl-sn-glycerol + H2O <=> D-Galactose + Glycerol (R01104, EC 3.2.1.22). Catalysed by alpha-galactosidase: Tter_0137, Tter_0216; alpha-galactosidase: Tter_2324, Tter_2439, Tter_2514, Tter_2515.
Epimelibiose <=> D-Mannose + D-Galactose. Epimelibiose + H2O <=> D-Mannose + D-Galactose (R01329, EC 3.2.1.22). Catalysed by alpha-galactosidase: Tter_0137, Tter_0216; alpha-galactosidase: Tter_2324, Tter_2439, Tter_2514, Tter_2515.
Melibiitol <=> D-Sorbitol + D-Galactose. Melibiitol + H2O <=> D-Sorbitol + D-Galactose (R02926, EC 3.2.1.22). Catalysed by alpha-galactosidase: Tter_0137, Tter_0216; alpha-galactosidase: Tter_2324, Tter_2439, Tter_2514, Tter_2515.

The pathway described above: Galactose metabolism - Thermobaculum terrenum
KEGG pathway ttr00052
Class: Metabolism > Carbohydrate metabolism

[Modules complete in this genome]
UDP-Gal biosynthesis, Gal => UDP-Gal (M00554)
